Menaquinone biosynthesis in Ichthyobacterium seriolicida JBKA-6

Genome GCF_002369955.1 (Bacteroidota); 6 of 12 orthologous groups present.

- MenF, Isochorismate synthase (COG1169; EC 5.4.4.2): JBKA6_RS01950 (WP_157776877.1, 328 aa)
- MenD, 2-succinyl-5-enolpyruvyl-6-hydroxy-3-cyclohexene-1-carboxylate synthase (COG1165; EC 2.2.1.9): JBKA6_RS01945 (WP_096685339.1, 562 aa)
- MenH, 2-succinyl-6-hydroxy-2,4-cyclohexadiene-1-carboxylate synthase (COG0596; EC 4.2.99.20): JBKA6_RS05925 (WP_096686798.1, 257 aa), JBKA6_RS06985 (WP_172843117.1, 260 aa)
- MenE/FadK, O-succinylbenzoic acid-CoA ligase (COG0318; EC 6.2.1.26): JBKA6_RS00400 (WP_096684673.1, 354 aa), JBKA6_RS04575 (WP_096686305.1, 554 aa)
- MenB, 1,4-dihydroxy-2-naphthoyl-CoA synthase (COG0447; EC 4.1.3.36): JBKA6_RS04395 (WP_197703107.1, 272 aa)
- MenA, 1,4-dihydroxy-2-naphthoate polyprenyltransferase (COG1575; EC 2.5.1.74): JBKA6_RS00840 (WP_096684855.1, 292 aa)
Not found in this genome: MenC (COG1441), FadM (COG0824), MqnA (COG1427), Add (COG1816), MtnN (COG0775), MqnD (COG2107)
